Sulfur Metabolism (Isethionate) (SMP0425049)

Organism: Acinetobacter junii SH205
Category: Metabolite Pathway / Metabolic
Propagated by homology from SMP0000943

Description
The sulfur metabolism pathway starts in three possible ways. The first is the uptake of sulfate through an active transport reaction via a sulfate transport system containing an ATP-binding protein which hydrolyses ATP. Sulfate is converted by the sulfate adenylyltransferase enzymatic complex to adenosine phosphosulfate through the addition of adenine from a molecule of ATP, along with one phosphate group. Adenosine phosphosulfate is further converted to phoaphoadenosine phosphosulfate through an ATP hydrolysis and dehydrogenation reaction by the adenylyl-sulfate kinase. Phoaphoadenosine phosphosulfate is finally dehydrogenated and converted to sulfite by phosphoadenosine phosphosulfate reductase. This reaction requires magnesium, and adenosine 3',5'-diphosphate is the bi-product. A thioredoxin is also oxidized. Sulfite can also be produced from the dehydrogenation of cyanide along with the conversion of thiosulfate to thiocyanate by the thiosulfate sulfurtransferase enzymatic complex. Sulfite next undergoes a series of reactions that lead to the production of pyruvic acid, which is a precursor for pathways such as gluconeogenesis. The first reaction in this series is the conversion of sulfite to hydrogen sulfide through hygrogenation and the deoxygenation of sulfite to form a water molecule. The reaction is catalyzed by the sulfite reductase [NADPH] flavoprotein alpha and beta components. Siroheme, 4Fe-4S, flavin mononucleotide, and FAD function as cofactors or prosthetic groups. Hydrogen sulfide next undergoes dehydrogenation in a reversible reaction to form L-Cysteine and acetic acid, via the cysteine synthase complex and the coenzyme pyridoxal 5'-phosphate. L-Cysteine is dehydrogenated and converted to 2-aminoacrylic acid (a bronsted acid) and hydrogen sulfide(which may be reused) by a larger enzymatic complex composed of cysteine synthase A/B, protein malY, cystathionine-β-lyase, and tryptophanase, along with the coenzyme pyridoxal 5'-phosphate. 2-aminoacrylic acid isomerizes to 2-iminopropanoate, which along with a water molecule and a hydrogen ion is lastly converted to pyruvic acid and ammonium in a spontaneous fashion. The second possible initial starting point for sulfur metabolism is the import of taurine(an alternate sulfur source) into the cytoplasm via the taurine ABC transporter complex. Taurine, oxoglutaric acid, and oxygen are converted to sulfite by the alpha-ketoglutarate-dependent taurine dioxygenase. Carbon dioxide, succinic acid, and aminoacetaldehyde are bi-products of this reaction. Sulfite next enters pyruvic acid synthesis as already described. The third variant of sulfur metabolism starts with the import of an alkyl sulfate, in this case 1-butanesulfonate, into the cytoplasm via an aliphatic sulfonate ABC transporter complex which hydrolyses ATP. 1-butanesulfonate is dehydrogenated and along with oxygen is converted to sulfite and betaine aldehyde by the FMNH2-dependent alkanesulfonate monooxygenase enzyme. Water and flavin mononucleotide(which is used in a subsequent reaction as a prosthetic group) are also produced. Sulfite is next converted to pyruvic acid by the process already described.

Proteins
Sulfate adenylyltransferase subunit 2; Sulfate adenylyltransferase subunit 1; Sulfurtransferase; Reductase; Aminotransferase; Cysteine synthase; tRNA dimethylallyltransferase; 3'(2'),5'-bisphosphate nucleotidase cysQ; Taurine dioxygenase; Sulfate-binding protein; Sulfate transport system permease protein cysT; Sulfate/thiosulfate import ATP-binding protein cysA; Putative aliphatic sulfonates transport permease protein ssuC; Pyruvate dehydrogenase

Genes in the diagram
cysM, cysK

Compounds and other labels in the diagram
2-Aminoacrylic acid; 2-iminopropanoate; Acetic acid; Adenosine; Adenosine 3',5'-diphosphate; Adenosine diphosphate; Adenosine phosphosulfate; Adenosine triphosphate; Aminoacetaldehyde; Ammonium; Carbon dioxide; Cyanide; Flavin Mononucleotide; FMNH2; Hydrogen Ion; Hydrogen sulfide;  isethionate; L-Cysteine; Magnesium; NADP; NADPH; O-Acetylserine; oxidized thioredoxin ; Oxoglutaric acid; Oxygen; Phosphate; Phosphoadenosine phosphosulfate; Protein; Pyridoxal 5'-phosphate; Pyrophosphate; Pyruvic acid; reduced thioredoxin; Succinic acid; Sulfate; Sulfite; Taurine; Thiocyanate; Thiosulfate; Water; Betaine aldehyde

Reactions among these elements
1. 2-Aminoacrylic acid => 2-iminopropanoate
2. 2-iminopropanoate + Water + Hydrogen Ion => Ammonium + Pyruvic acid
3. Taurine + Oxoglutaric acid + Oxygen => Sulfite + Succinic acid + Aminoacetaldehyde + Carbon dioxide; enzyme: taurine dioxygenase
4. O-Acetylserine + Hydrogen sulfide => Hydrogen Ion + Acetic acid + L-Cysteine; enzyme: cysteine synthase
5. O-Acetylserine => Hydrogen Ion + Acetic acid + L-Cysteine; enzyme: cysteine synthase